Organism: Oryza sativa Japonica Group
Source: MapMan bin assignment (MapMan store resource 541)

Genes assigned to this bin (1):
- LOC4330947 (anaphase-promoting complex subunit 4)

MapMan bin: Cell division > cell cycle organisation > metaphase to anaphase transition > Anaphase-Promoting Complex/Cyclosome (APC/C)-dependent ubiquitination > APC/C E3 ubiquitin protein ligase complex > platform subcomplex > component APC4
Identifier: 13.2.4.1.1.1.2
Parent bin: Cell division > cell cycle organisation > metaphase to anaphase transition > Anaphase-Promoting Complex/Cyclosome (APC/C)-dependent ubiquitination > APC/C E3 ubiquitin protein ligase complex > platform subcomplex
